Glycine biosynthesis in Melghirimyces algeriensis

Class: Amino-acid biosynthesis. Proteins placed by automatic annotation (unreviewed entries).

Sub-pathway: glycine from L-serine
Step 1 of 1: glycine hydroxymethyltransferase (EC 2.1.2.1). Genes: glyA (SAMN06264849_105165, A0A521D6G8), glyA (SAMN06264849_11022, A0A521EQX6)
  (6R)-5,10-methylene-5,6,7,8-tetrahydrofolate + glycine + H2O = (6S)-5,6,7,8-tetrahydrofolate + L-serine [RHEA:15481]
